Vesicle trafficking > endocytic trafficking > ESCRT-mediated sorting > VPS4-VTA1 ESCRT-disassembly complex > ATPase component VPS4/SKD1
Digitaria exilis, MapMan bin assignment (PLAZA 5.0)

Identifier: 22.4.1.4.1
Parent bin: Vesicle trafficking > endocytic trafficking > ESCRT-mediated sorting > VPS4-VTA1 ESCRT-disassembly complex

Genes assigned to this bin (1):
- Dexi5B01G0007610
